Pathway: Benzoate degradation - Peribacillus sedimenti
KEGG pathway pesi00362
Organism: Peribacillus sedimenti (Prokaryotes > Bacteria > Bacilli > Peribacillus)
The steps and any description are KEGG's general ones. This genome's genes are matched to them by orthology.
Only part of this genome's gene assignments is listed here.
Class: Metabolism > Xenobiotics biodegradation and metabolism

[Reactions]
  Catechol => cis,cis-Muconate. Catechol + Oxygen <=> cis,cis-Muconate (R00817, EC 1.13.11.1). Catalysed by catechol 1,2-dioxygenase: V1500_14330.
  Catechol => 2-Hydroxymuconate semialdehyde. Catechol + Oxygen <=> 2-Hydroxymuconate semialdehyde (R00816, EC 1.13.11.2). Catalysed by catechol 2,3-dioxygenase: V1500_05150.
  4-Hydroxy-2-oxopentanoate => Acetaldehyde + Pyruvate. Acetaldehyde + Pyruvate <=> 4-Hydroxy-2-oxopentanoate (R00750, EC 4.1.3.39). Catalysed by 4-hydroxy 2-oxovalerate aldolase: V1500_11810.
  2-Hydroxymuconate <=> gamma-Oxalocrotonate (R03966, EC 5.3.2.6). Catalysed by 4-oxalocrotonate tautomerase: V1500_01055, V1500_24010.
  3-Oxoadipyl-CoA => Succinyl-CoA + Acetyl-CoA. Succinyl-CoA + Acetyl-CoA <=> CoA + 3-Oxoadipyl-CoA (R00829, EC 2.3.1.16). Catalysed by acetyl-CoA acyltransferase: V1500_04375.
  4-Hydroxybenzoate <=> 3,4-Dihydroxybenzoate. 4-Hydroxybenzoate + Oxygen + NADPH + H+ <=> 3,4-Dihydroxybenzoate + NADP+ + H2O (R01298, EC 1.14.13.2). Catalysed by p-hydroxybenzoate 3-monooxygenase: pobA (V1500_06635).
  3-Oxopimeloyl-CoA => Glutaryl-CoA. 3-Oxopimeloyl-CoA + CoA <=> Glutaryl-CoA + Acetyl-CoA (R05586, EC 2.3.1.16). Catalysed by acetyl-CoA acyltransferase: V1500_04375.
  Acetoacetyl-CoA => Acetyl-CoA. 2 Acetyl-CoA <=> CoA + Acetoacetyl-CoA (R00238, EC 2.3.1.16). Catalysed by acetyl-CoA acyltransferase: V1500_04375.
  3-Sulfocatechol => 2-Hydroxymuconate. 3-Sulfocatechol + Oxygen + H2O <=> 2-Hydroxymuconate + Sulfite (R07795, EC 1.13.11.2). Catalysed by catechol 2,3-dioxygenase: V1500_05150.
